Methionine biosynthesis in Natronosalvus vescus CGA3

Genome GCF_023973145.1 (Euryarchaeota); 6 of 10 orthologous groups present.

- ThrA, Homoserine dehydrogenase (COG0460; EC 1.1.1.3): NGM68_RS13295 (WP_252698724.1, 314 aa)
- MetC, Cystathionine gamma-synthase (COG0626; EC 2.5.1.48): NGM68_RS07035 (WP_252700937.1, 412 aa), NGM68_RS17490 (WP_252699498.1, 390 aa)
- MET2, Homoserine O-acetyltransferase (COG2021; EC 2.3.1.31): NGM68_RS04170 (WP_252700390.1, 446 aa)
- MET17, O-acetylhomoserine sulfhydrylase (COG2873; EC 2.5.1.49): NGM68_RS04175 (WP_252700391.1, 444 aa), NGM68_RS14735 (WP_252698995.1, 432 aa)
- MetE, Methionine synthase II (cobalamin-independent) (COG0620; EC 2.1.1.14): NGM68_RS17450 (WP_252699490.1, 361 aa), NGM68_RS17455 (WP_252699491.1, 333 aa)
- MetK2, Archaeal S-adenosylmethionine synthetase (COG1812; EC 2.5.1.6): NGM68_RS14645 (WP_252698978.1, 401 aa)
Not found in this genome: MetA (COG1897), MetH1 (COG0646), MetH2 (COG1410), MetK (COG0192)
